Organism: Lentibacter algarum. Proteins placed by automatic annotation (unreviewed entries).

Sub-pathway: FAD from FMN
Step 1 of 1: FAD synthase (EC 2.7.7.2); riboflavin kinase (EC 2.7.1.26). Genes: SAMN05444486_102113 (A0A1H3JQL8)
  FMN + ATP + H(+) = FAD + diphosphate [RHEA:17237]
  riboflavin + ATP = FMN + ADP + H(+) [RHEA:14357]

Pathway: FAD biosynthesis (cofactor biosynthesis) in Lentibacter algarum.
